One subsystem of Path2Models BMID000000140802, a genome-scale metabolic model of Nosema ceranae (strain BRL01): 19 reactions and 19 genes.
The model assigns no subsystems; reactions are grouped by the KEGG pathway of their KEGG reaction, so a group may be only a fragment of its pathway. Arrows are two-way because the pipeline did not curate directions.

1. L-Cysteine:tRNA(Cys) ligase (AMP-forming), EC 6.1.1.16
   H(+) + ATP + L-cysteine zwitterion + tRNA(Cys) <-> diphosphate(3-) + AMP + L-cysteinyl-tRNA(Cys)  (intracellular)
   Genes: NCER_100366

2. L-Isoleucine:tRNA(Ile) ligase (AMP-forming), EC 6.1.1.5
   H(+) + diphosphate(3-) + AMP + L-isoleucyl-tRNA(Ile) <-> L-isoleucine zwitterion + ATP + tRNA(Ile)  (intracellular)
   Genes: NCER_100885

3. L-Asparagine:tRNA(Asn) ligase (AMP-forming), EC 6.1.1.22
   H(+) + diphosphate(3-) + AMP + Asn-tRNA(Asn) <-> L-asparagine zwitterion + ATP + tRNA(Asn)  (intracellular)
   Genes: NCER_100652

4. L-Histidine:tRNA(His) ligase (AMP-forming), EC 6.1.1.21
   H(+) + diphosphate(3-) + AMP + L-histidyl-tRNA(His) <-> L-histidine zwitterion + ATP + tRNA(His)  (intracellular)
   Genes: NCER_101238

5. L-Phenylalanine:tRNA(Ala) ligase (AMP-forming), EC 6.1.1.20
   H(+) + diphosphate(3-) + AMP + L-phenylalanyl-tRNA(Phe) <-> ATP + tRNA(Phe) + L-phenylalanine  (intracellular)
   Genes: NCER_100038 or NCER_101490

6. L-Arginine:tRNA(Arg) ligase (AMP-forming), EC 6.1.1.19
   2 H(+) + diphosphate(3-) + AMP + Arg-tRNA(Arg) <-> ATP + L-argininium(1+) + tRNA(Arg)  (intracellular)
   Genes: NCER_101716

7. L-Glutamine:tRNA(Gln) ligase (AMP-forming), EC 6.1.1.18
   H(+) + diphosphate(3-) + AMP + Gln-tRNA(Gln) <-> ATP + L-glutamine zwitterion + tRNA(Gln)  (intracellular)
   Genes: NCER_100619

8. glycine:tRNA(Gly) ligase (AMP-forming), EC 6.1.1.14
   H(+) + diphosphate(3-) + AMP + glycyl-tRNA(Gly) <-> glycine + ATP + tRNA(Gly)  (intracellular)
   Genes: NCER_101261

9. L-Serine:tRNA(Ser) ligase (AMP-forming), EC 6.1.1.11
   H(+) + diphosphate(3-) + AMP + L-seryl-tRNA(Ser) <-> ATP + L-serine + tRNA(Ser)  (intracellular)
   Genes: NCER_100508

10. L-serine:tRNASec ligase (AMP-forming), EC 6.1.1.11
   H(+) + ATP + L-serine + tRNA(Sec) <-> diphosphate(3-) + AMP + L-seryl-tRNA(Sec)  (intracellular)
   Genes: NCER_100508

11. L-Methionine:tRNAMet ligase (AMP-forming), EC 6.1.1.10
   H(+) + diphosphate(3-) + AMP + Met-tRNA(Met) <-> ATP + L-methionine zwitterion + tRNA(Met)  (intracellular)
   Genes: NCER_101052

12. L-Valine:tRNAVal ligase (AMP-forming), EC 6.1.1.9
   H(+) + diphosphate(3-) + AMP + L-valyl-tRNA(Val) <-> L-valine zwitterion + ATP + tRNA(Val)  (intracellular)
   Genes: NCER_101032

13. L-Alanine:tRNA(Ala) ligase (AMP-forming), EC 6.1.1.7
   H(+) + diphosphate(3-) + AMP + Ala-tRNA(Ala) <-> ATP + L-alanine zwitterion + tRNA(Ala)  (intracellular)
   Genes: NCER_101964

14. L-Lysine:tRNALys ligase (AMP-forming), EC 6.1.1.6
   H(+) + ATP + L-lysinium(1+) + MNXM95609 <-> diphosphate(3-) + AMP + L-lysyl-tRNA(Lys)  (intracellular)
   Genes: NCER_100909

15. L-Leucine:tRNA(Leu) ligase (AMP-forming), EC 6.1.1.4
   H(+) + diphosphate(3-) + AMP + Leu-tRNA(Leu) <-> L-leucine zwitterion + ATP + tRNA(Leu)  (intracellular)
   Genes: NCER_100842

16. L-Tryptophan -tRNA(Trp) ligase (AMP-forming), EC 6.1.1.2
   H(+) + diphosphate(3-) + AMP + L-tryptophyl-tRNA(Trp) <-> ATP + tRNA(Trp) + L-tryptophan zwitterion  (intracellular)
   Genes: NCER_101183

17. L-Tyrosine:tRNA(Tyr) ligase (AMP-forming), EC 6.1.1.1
   H(+) + diphosphate(3-) + AMP + L-tyrosyl-tRNA(Tyr) <-> ATP + L-tyrosine zwitterion + tRNA(Tyr)  (intracellular)
   Genes: NCER_100158

18. L-proline:tRNA(Pro) ligase (AMP-forming), EC 6.1.1.15
   H(+) + diphosphate(3-) + AMP + L-prolyl-tRNA(Pro) <-> L-proline + ATP + tRNA(Pro)  (intracellular)
   Genes: NCER_100753

19. L-glutamate:tRNA(Glu) ligase (AMP-forming), EC 6.1.1.17, 6.1.1.24
   ATP + L-glutamate + tRNA(Glu) <-> diphosphate(3-) + AMP + L-glutamyl-tRNA(Glu)  (intracellular)
   Genes: NCER_102160

Subsystem: Aminoacyl-tRNA biosynthesis